EMBL GEMs Saprospira grandis str Lewin: Pyrimidine metabolism
Organism: Saprospira grandis str Lewin
3 reactions and 2 genes.
The model file names no subsystems; reactions are grouped by the subsystem or pathway that their identifiers have in BiGG, VMH, KEGG or MetaCyc, so a group may be only a fragment of its pathway.

1. DCTP deaminase, EC 3.5.4.13
   CTP + H+ + H2O -> Ammonium + UTP  (cytosol)
   Genes: WP_015693264.1

2. ITP:cytidine 5'-phosphotransferase, EC 2.7.1.48
   Cytidine + ITP -> CMP + H+ + IDP  (cytosol)
   Genes: WP_015691471.1

3. Uridine kinase (ITP:Uridine), EC 2.7.1.48
   ITP + Uridine -> H+ + IDP + UMP  (cytosol)
   Genes: WP_015691471.1

Genes: WP_015693264.1, WP_015691471.1